Glycosylphosphatidylinositol-anchor biosynthesis in Paecilomyces variotii No. 5

Class: Glycolipid biosynthesis. Proteins placed by automatic annotation (unreviewed entries).

Other members. Genes: PVAR5_0930 (V5F8N4), PVAR5_2658 (V5FPZ3), PVAR5_2912 (V5FQK3), PVAR5_3064 (V5FR31), PVAR5_4995 (V5FW70), PVAR5_2606 (V5FW78), PVAR5_2088 (V5FXY2), PVAR5_2982 (V5G0J2), PVAR5_4720 (V5G246), PVAR5_8921 (V5G6S7), PVAR5_7453 (V5GCU9), PVAR5_0082 (V5HQG7), PVAR5_0518 (V5HRH1), PVAR5_3015 (V5HX22), PVAR5_6951 (V5I487)
